Organism: Cellulomonas fimi ATCC 484, genome GCF_000212695.1 (Actinomycetota); 27 of 67 orthologous groups of one pathway present.

- DusA, tRNA-dihydrouridine synthase (COG0042; EC 1.3.1.91): CELF_RS11720 (WP_013771473.1, 396 aa)
- MiaA, tRNA A37 N6-isopentenylltransferase MiaA (COG0324; EC 2.5.1.75): CELF_RS07945 (WP_013770739.1, 318 aa)
- MiaB, tRNA A37 methylthiotransferase MiaB (COG0621; EC 2.8.4.3): CELF_RS07925 (WP_013770735.1, 522 aa)
- TsaB, tRNA A37 threonylcarbamoyladenosine modification protein TsaB (COG1214): CELF_RS05315 (WP_013770218.1, 230 aa)
- TsaC, tRNA A37 threonylcarbamoyladenosine synthetase subunit TsaC/SUA5/YrdC (COG0009; EC 2.7.7.87): CELF_RS14170 (WP_013771958.1, 222 aa), CELF_RS18645 (WP_013772821.1, 206 aa)
- TsaD, tRNA A37 threonylcarbamoyltransferase TsaD (COG0533; EC 2.3.1.234): CELF_RS05335 (WP_041553350.1, 350 aa)
- TsaE, tRNA A37 threonylcarbamoyladenosine biosynthesis protein TsaE (COG0802): CELF_RS05310 (WP_013770217.1, 192 aa)
- Bud32, tRNA A37 threonylcarbamoyltransferase component Bud32 (COG3642): CELF_RS17630 (WP_013772623.1, 289 aa)
- TrmB, tRNA G46 N7-methylase TrmB (COG0220; EC 2.1.1.33): CELF_RS17895 (WP_013772675.1, 247 aa)
- TrmD, tRNA G37 N-methylase TrmD (COG0336; EC 2.1.1.228): CELF_RS07570 (WP_013770665.1, 257 aa)
- MnmA, tRNA U34 2-thiouridine synthase MnmA/TrmU, contains the PP-loop ATPase domain (COG0482; EC 2.8.1.13): CELF_RS13885 (WP_013771904.1, 387 aa)
- PcnB, tRNA nucleotidyltransferase/poly(A) polymerase (COG0617; EC 2.7.7.72): CELF_RS19160 (WP_197722570.1, 476 aa)
- QueE, 7-carboxy-7-deazaguanine synthase NrdG/QueE (COG0602; EC:4.3.99.3): CELF_RS17680 (WP_013772633.1, 205 aa)
- Gcd14, tRNA A58 N-methylase Trm61 (COG2519; EC 2.1.1.220): CELF_RS09030 (WP_013770945.1, 349 aa)
- SpoU, tRNA G18 (ribose-2'-O)-methylase SpoU (COG0566; EC 2.1.1.34): CELF_RS03025 (WP_013769777.1, 335 aa), CELF_RS08290 (WP_013770806.1, 274 aa), CELF_RS08725 (WP_013770888.1, 280 aa), CELF_RS15930 (WP_244851195.1, 166 aa), CELF_RS16390 (WP_013772384.1, 246 aa)
- TadA, tRNA(Arg) A34 adenosine deaminase TadA (COG0590; EC 3.5.4.33): CELF_RS17605 (WP_212759307.1, 168 aa), CELF_RS18305 (WP_013772752.1, 161 aa)
- RluF, tRNA(Tyr)-35 pseudouridylate synthase RluF (COG1187): CELF_RS09505 (WP_232014329.1, 253 aa)
- TilS, tRNA(Ile)-lysidine synthase TilS/MesJ or tRNA-C32 2-thiocytidine synthase TtcA (COG0037; EC 6.3.4.19;EC 2.8.1.-): CELF_RS02775 (WP_013769726.1, 397 aa)
- Trm4, tRNA-C34 or C48 C5-methylase Trm4/Trm9 (COG0144; EC:2.1.1.229;EC 2.1.1.-): CELF_RS09940 (WP_013771123.1, 568 aa)
- TrmA, tRNA/tmRNA/rRNA uracil-C5-methylase, TrmA/RlmC/RlmD family (COG2265; EC 2.1.1.35;EC 2.1.1.189;EC 2.1.1.190): CELF_RS06525 (WP_013770461.1, 375 aa), CELF_RS10820 (WP_013771295.1, 429 aa)
- CmoM, tRNA-U34 5-carboxymethoxyuridine methylase CmoM (COG2227; EC:2.1.1.-): CELF_RS06030 (WP_013770360.1, 491 aa), CELF_RS08740 (WP_013770890.1, 374 aa), CELF_RS08895 (WP_197722532.1, 252 aa), CELF_RS11215 (WP_013771375.1, 196 aa), CELF_RS12700 (WP_013771666.1, 305 aa), CELF_RS16740 (WP_013772455.1, 556 aa)
- TapT, tRNA-U47 aminocarboxypropyltransferase TapT (COG1187; EC:2.5.1.25): CELF_RS09505 (WP_232014329.1, 253 aa)
- TrmL, tRNA(Leu) C34 or U34 (ribose-2'-O)-methylase TrmL, contains SPOUT domain (COG0219; EC 2.1.1.207): CELF_RS16560 (WP_013772418.1, 154 aa)
- TrmR, tRNA 5-hydroxyU34 O-methylase TrmR/YrrM (COG4122; EC 2.1.1.-): CELF_RS01540 (WP_041553305.1, 210 aa), CELF_RS14545 (WP_041554444.1, 210 aa), CELF_RS21155 (WP_232014350.1, 220 aa)
- Trm14, tRNA-G6 N2-methylase Trm14 (COG0116; EC 2.1.1.256): CELF_RS01355 (WP_013769448.1, 385 aa)
- TruA, tRNA-U38,U39,U40 pseudouridine synthase TruA (COG0101; EC 5.4.99.12): CELF_RS05210 (WP_013770197.1, 316 aa)
- TruB, tRNA-U55 pseudouridine synthase TruB (COG0130; EC 5.4.99.25): CELF_RS07730 (WP_013770696.1, 315 aa)
Not found in this genome: MiaE (COG4445), TcdA (COG1179), Pcc1 (COG2892), Trm11 (COG1041), MnmC (COG4121), MnmE (COG0486), MnmG (COG0445), QueA (COG0809), QueC (COG0603), QueD (COG0720), QueFC (COG0780), QueG (COG1600), CCA1 (COG1746), Cgi121 (COG1617), Pus10 (COG1258), SEN2 (COG1676), SelU (COG2603), Tan1 (COG1818), Tgt (COG0343), Thg1 (COG4021), TiaS (COG1571), TmcA (COG1444), TmcAL (COG1323), Trl1 (COG5324), Trm5 (COG2520), Trm7 (COG0293), TrmFO (COG1206), TrmJ (COG0565), Dcm (COG0270), CmoB (COG0500), TrmK (COG2384), TrmN6 (COG4123), TrmO (COG1720), TrmY (COG1901), Trm1 (COG1867), Trm10 (COG2419), TruD (COG0585), Tyw1 (COG0731), Tyw3 (COG1590),  (COG2117)

Pathway or system: tRNA modification.
